# Novobiocin biosynthesis - Streptomyces alboflavus
KEGG pathway salf00401
Organism: Streptomyces alboflavus (Prokaryotes > Bacteria > Actinomycetota > Streptomyces)
The steps and any description are KEGG's general ones. This genome's genes are matched to them by orthology.
Class: Metabolism > Biosynthesis of other secondary metabolites

Reactions:
* L-Tyrosine <=> 3-(4-Hydroxyphenyl)pyruvate. L-Tyrosine + 2-Oxoglutarate <=> 3-(4-Hydroxyphenyl)pyruvate + L-Glutamate (R00734, EC 2.6.1.1, 2.6.1.9). Catalysed by aspartate aminotransferase: SMD44_05207, SMD44_06527; histidinol-phosphate aminotransferase: hisC (SMD44_00658), hisC (SMD44_02008), hisC (SMD44_02253), hisC (SMD44_04270).
* Prephenate => 3-(4-Hydroxyphenyl)pyruvate. Prephenate + NAD+ <=> 3-(4-Hydroxyphenyl)pyruvate + CO2 + NADH + H+ (R01728, EC 1.3.1.12). Catalysed by prephenate dehydrogenase: tyrA2 (SMD44_01883).
